Organism: Pontibacillus chungwhensis BH030062. Proteins placed by automatic annotation (unreviewed entries).

Sub-pathway: 1,4-dihydroxy-2-naphthoate from chorismate
Step 1 of 7: isochorismate synthase (EC 5.4.4.2). Genes: menF (N780_19000, A0A0A2VDI1)
  chorismate = isochorismate [RHEA:18985]
Step 2 of 7: 2-succinyl-5-enolpyruvyl-6-hydroxy-3-cyclohexene-1-carboxylic-acid synthase (EC 2.2.1.9). Genes: menD (N780_19005, A0A0A2UYV6)
  isochorismate + 2-oxoglutarate + H(+) = 5-enolpyruvoyl-6-hydroxy-2-succinyl-cyclohex-3-ene-1-carboxylate + CO2 [RHEA:25593]
Step 3 of 7: 2-succinyl-6-hydroxy-2,4-cyclohexadiene-1-carboxylate synthase (EC 4.2.99.20). Genes: menH (N780_19010, A0A0A2UTS4)
  5-enolpyruvoyl-6-hydroxy-2-succinyl-cyclohex-3-ene-1-carboxylate = (1R,6R)-6-hydroxy-2-succinyl-cyclohexa-2,4-diene-1-carboxylate + pyruvate [RHEA:25597]
Step 5 of 7: o-succinylbenzoate--CoA ligase (EC 6.2.1.26). Genes: menE (N780_19020, A0A0A2UUX0)
  2-succinylbenzoate + ATP + CoA = 2-succinylbenzoyl-CoA + AMP + diphosphate [RHEA:17009]
Step 6 of 7: 1,4-dihydroxy-2-naphthoyl-CoA synthase (EC 4.1.3.36). Genes: menB (N780_19015, A0A0A2UY60)
  2-succinylbenzoyl-CoA + H(+) = 1,4-dihydroxy-2-naphthoyl-CoA + H2O [RHEA:26562]

Not placed at a step:
Other members. Genes: N780_19025 (A0A0A2VDI6)

Pathway: 1,4-dihydroxy-2-naphthoate biosynthesis (quinol/quinone metabolism) in Pontibacillus chungwhensis BH030062.
